A KEGG organism pathway
Organism: Brevibacillus borstelensis (Prokaryotes > Bacteria > Bacilli > Brevibacillus)
Derived from the reference map by orthology, which does not show that the pathway is active here.
Only part of this genome's gene assignments is listed here.

Reactions:
- L-Glutamate => L-Glutamyl 5-phosphate. ATP + L-Glutamate <=> ADP + L-Glutamyl 5-phosphate (R00239, EC 2.7.2.11). Catalysed by glutamate 5-kinase: proB (RFB14_04405).

The pathway described above: Carbapenem biosynthesis - Brevibacillus borstelensis
KEGG pathway bbor00332
Class: Metabolism > Biosynthesis of other secondary metabolites

Carbapenems are broad-spectrum beta-lactam antibiotics, which are often considered as the antibiotics of last resort. A naturally occurring carbapenem, thienamycin, was first discovered in Streptomyces cattleya. This diagram shows how a simple carbapenem, carbapenem-3-carboxylate, is synthesized from malonyl-CoA and pyrroline-5-carboxylate. For structurally complex carbapenems, such as thienamycin, olivanic acid, epi-thienamycin and carbapenems of the OA-6129 group, uncertainty remains about the mechanism and timing for the inversion of the C-5 carbapenam bridgehead, the desaturation of the C-2/C-3 bond and the attachment of the C-2 and C-6 side chains.
